Organism: Mimulus guttatus
Source: MguttatusCyc enzyme list, placed on PMN pathways by enzyme name (computationally predicted pathway/genome database)

Steps:
1. ATP + UTP + L-glutamine + H2O => 2 H+ + ADP + phosphate + CTP + L-glutamate (EC 6.3.4.2)
   enzyme: CTP synthetase, encoded by Migut.D00100, Migut.M02038
2. 2 H2O + CTP => 2 H+ + 2 phosphate + CMP (EC 3.6.1.5)
   no enzyme is linked to this step in the database
3. 2 H2O + UTP => 2 H+ + 2 phosphate + UMP (EC 3.6.1.5)
   no enzyme is linked to this step in the database

Genes (2): Migut.D00100, Migut.M02038

Pathway name: UTP and CTP dephosphorylation II

Identifier: PWY-7177
Synonyms: pyrimidine nucleotides dephosphorylation
Pathway class: UTP and CTP Dephosphorylation
Evidence in the reference record: computational

Summary (from the reference record of this pathway):
The key enzyme of this pathway is apyrase (EC 3.6.1.5, apyrase). Apyrases are active against both di- and triphosphate nucleotides (NDPs and NTPs) and hydrolyze NTPs to nucleotide monophosphates (NMPs) in two distinct successive phosphate-releasing steps, with NDPs as intermediates. They are widely distributed in eukaryotic cells from yeast [PMID 10409709] to mammals [PMID 9556635], but similar enzymes have also been reported in bacteria [PMID 15576788]. They differ from ATPases, which specifically hydrolyze ATP, by hydrolyzing both ATP and ADP (although the relative rates of ATP and ADP hydrolysis differ depending on the species) [PMID 8611638]. Apyrases can be divided into ecto-apyrases, in which the catalytic domain is outside the cell [PMID 7721538], and endo-apyrases, with the catalytic site inside the cell [PMID 8611638]. Ecto-apyrases participate in neurotransmission, blood platelet aggregation, and pressure regulation. Endo-apyrases are involved in protein glycosylation and sugar level control and in regulation of membrane integrity. Apyrases are well studied in lower [PMID 8703025, 10409709, 12686557] and higher eukaryotes [PMID 9364474, 11985621, 15122917, 16752921], and less so in plants [PMID 8579614, 17434987]. They appear to be absent from bacteria and archaea. Apyrases are involved in many functions, and the pathway may be utilized in different capacities depending on specific cases. One case that has been studied involves protein and lipid glycosylation within the Golgi apparatus. NDP-sugars are synthesized in the cytosol and translocated into the Golgi lumen via specific membrane carriers. After transfer of sugar residues to proteins and lipids by galactosyltransferases, the resulting NDPs is likely hydrolyzed by the apyrases to NMPs. In this way, the NDPs, which are highly inhibitory to galactosyltransferases, do not accumulate in the lumen of the Golgi apparatus. The NMPs then exit the Golgi lumen by exchange with new cytosolic NDP-sugars via an anti-porter [PMID 9204706, 10409709].
